N(7)-methylguanine-tRNA biosynthesis in Aspergillus avenaceus

Class: tRNA modification. Proteins placed by automatic annotation (unreviewed entries).

Member: tRNA (guanine(46)-N(7))-methyltransferase (EC 2.1.1.33). Genes: TRM8 (BDV25DRAFT_138183, A0A5N6U0L2)
  guanosine(46) in tRNA + S-adenosyl-L-methionine = N(7)-methylguanosine(46) in tRNA + S-adenosyl-L-homocysteine [RHEA:42708]
Other members. Genes: BDV25DRAFT_142560 (A0A5N6TMU0)
